Organism: Legionella santicrucis. Proteins placed by automatic annotation (unreviewed entries).

Member: phosphogluconate dehydratase (EC 4.2.1.12). Genes: edd (Lsan_3801, A0A0W0Y9M5)
  6-phospho-D-gluconate = 2-dehydro-3-deoxy-6-phospho-D-gluconate + H2O [RHEA:17277]

Pathway: Entner-Doudoroff pathway (carbohydrate metabolism) in Legionella santicrucis.
